A KEGG organism pathway
Organism: Ancylobacter polymorphus (Prokaryotes > Bacteria > Alphaproteobacteria > Ancylobacter)
Projected from a reference pathway through KEGG orthologs, so not all of it need apply to this organism.

Reaction sequence 1 (genes listed for only part of it)
(1) GTP => Formamidopyrimidine nucleoside triphosphate. GTP + H2O <=> Formamidopyrimidine nucleoside triphosphate (R00428, EC 3.5.4.16). Catalysed by GTP cyclohydrolase IA: folE (K9D25_14440).
(2) Formamidopyrimidine nucleoside triphosphate => 2,5-Diaminopyrimidine nucleoside triphosphate. Formamidopyrimidine nucleoside triphosphate + H2O <=> 2,5-Diaminopyrimidine nucleoside triphosphate + Formate (R05046, EC 3.5.4.16). Catalysed by GTP cyclohydrolase IA: folE.
(3) 2,5-Diaminopyrimidine nucleoside triphosphate <=> 2,5-Diamino-6-(5'-triphosphoryl-3',4'-trihydroxy-2'-oxopentyl)-amino-4-oxopyrimidine (R05048, EC 3.5.4.16). Catalysed by GTP cyclohydrolase IA: folE.
(4) 2,5-Diamino-6-(5'-triphosphoryl-3',4'-trihydroxy-2'-oxopentyl)-amino-4-oxopyrimidine => 7,8-Dihydroneopterin 3'-triphosphate. 7,8-Dihydroneopterin 3'-triphosphate + H2O <=> 2,5-Diamino-6-(5'-triphosphoryl-3',4'-trihydroxy-2'-oxopentyl)-amino-4-oxopyrimidine (R04639, EC 3.5.4.16). Catalysed by GTP cyclohydrolase IA: folE.
(5) 7,8-Dihydroneopterin 3'-triphosphate => Dihydroneopterin phosphate. Reaction R04638. No gene is listed for this step.
(6) Dihydroneopterin phosphate => 7,8-Dihydroneopterin. Reaction R04621. No gene is listed for this step.
Alternative to steps 5-6: 7,8-Dihydroneopterin 3'-triphosphate => 7,8-Dihydroneopterin. 7,8-Dihydroneopterin 3'-triphosphate + 3 H2O <=> 7,8-Dihydroneopterin + 3 Orthophosphate (R04620, EC 3.1.3.1). Catalysed by alkaline phosphatase: K9D25_05605.
(7) 7,8-Dihydroneopterin => 6-(Hydroxymethyl)-7,8-dihydropterin. 7,8-Dihydroneopterin <=> Glycolaldehyde + 6-(Hydroxymethyl)-7,8-dihydropterin (R03504, EC 4.1.2.25). Catalysed by 7,8-dihydroneopterin aldolase/epimerase/oxygenase: folB (K9D25_20220).
(8) 6-(Hydroxymethyl)-7,8-dihydropterin => 6-Hydroxymethyl-7,8-dihydropterin diphosphate. ATP + 6-(Hydroxymethyl)-7,8-dihydropterin <=> AMP + 6-Hydroxymethyl-7,8-dihydropterin diphosphate (R03503, EC 2.7.6.3). Catalysed by 2-amino-4-hydroxy-6-hydroxymethyldihydropteridine diphosphokinase: folK (K9D25_20700).
(9) From the product of step 7: 6-(Hydroxymethyl)-7,8-dihydropterin => Dihydropteroate. 6-(Hydroxymethyl)-7,8-dihydropterin + 4-Aminobenzoate <=> Dihydropteroate + H2O (R03066, EC 2.5.1.15). Catalysed by dihydropteroate synthase: folP (K9D25_20705).
(10) From the product of step 8: 6-Hydroxymethyl-7,8-dihydropterin diphosphate => Dihydropteroate. 6-Hydroxymethyl-7,8-dihydropterin diphosphate + 4-Aminobenzoate <=> Diphosphate + Dihydropteroate (R03067, EC 2.5.1.15). Catalysed by dihydropteroate synthase: folP.
(11) Dihydropteroate => Dihydrofolate. ATP + Dihydropteroate + L-Glutamate <=> ADP + Orthophosphate + Dihydrofolate (R02237, EC 6.3.2.12, 6.3.2.17). Catalysed by dihydrofolate synthase / folylpolyglutamate synthase: K9D25_05180.
(12) Dihydrofolate <=> Tetrahydrofolate. Tetrahydrofolate + NAD+ <=> Dihydrofolate + NADH + H+ (R00936, EC 1.5.1.3). Catalysed by dihydrofolate reductase: K9D25_09475. Alternatively: Tetrahydrofolate + NADP+ <=> Dihydrofolate + NADPH + H+ (R00939, EC 1.5.1.3). Catalysed by dihydrofolate reductase: K9D25_09475.

Reaction sequence 2
(1) GTP => (8S)-3',8-Cyclo-7,8-dihydroguanosine 5'-triphosphate. GTP + S-Adenosyl-L-methionine + Reduced acceptor <=> (8S)-3',8-Cyclo-7,8-dihydroguanosine 5'-triphosphate + 5'-Deoxyadenosine + L-Methionine + Acceptor (R09394, EC 4.1.99.22). Catalysed by GTP 3',8-cyclase: moaA (K9D25_19520).
(2) (8S)-3',8-Cyclo-7,8-dihydroguanosine 5'-triphosphate => Precursor Z. (8S)-3',8-Cyclo-7,8-dihydroguanosine 5'-triphosphate + H2O <=> Precursor Z + Diphosphate (R11372, EC 4.6.1.17). Catalysed by cyclic pyranopterin monophosphate synthase: moaC (K9D25_15070).
(3) Precursor Z => Molybdopterin. Precursor Z + 2 Thiocarboxy-[sulfur-carrier protein] <=> Molybdopterin + 2 Sulfur-carrier protein (R09395, EC 2.8.1.12). Catalysed by molybdopterin synthase catalytic subunit: K9D25_12725.
(4) Molybdopterin => Adenylated molybdopterin. ATP + Molybdopterin <=> Diphosphate + Adenylated molybdopterin (R09726, EC 2.7.7.75). Catalysed by molybdopterin adenylyltransferase: moaB (K9D25_03570).
(5) Adenylated molybdopterin => Molybdoenzyme molybdenum cofactor. Adenylated molybdopterin + Molybdate <=> Molybdoenzyme molybdenum cofactor + AMP + H2O (R09735, EC 2.10.1.1). Catalysed by molybdopterin molybdotransferase: K9D25_15065.

Further reactions
GTP => 2,5-Diamino-6-(5-phospho-D-ribosylamino)pyrimidin-4(3H)-one. GTP + 4 H2O <=> Formate + 2,5-Diamino-6-(5-phospho-D-ribosylamino)pyrimidin-4(3H)-one + 2 Orthophosphate (R00425, EC 3.5.4.25). Catalysed by GTP cyclohydrolase II: ribA (K9D25_06780); 3,4-dihydroxy 2-butanone 4-phosphate synthase / GTP cyclohydrolase II: ribB (K9D25_03425).
7-Cyano-7-carbaguanine => 7-Aminomethyl-7-carbaguanine. 7-Aminomethyl-7-carbaguanine + 2 NADP+ <=> 7-Cyano-7-carbaguanine + 2 NADPH + 2 H+ (R07605, EC 1.7.1.13). Catalysed by 7-cyano-7-deazaguanine reductase: queF (K9D25_15155).
7,8-Dihydroneopterin => 7,8-Dihydroxanthopterin. 7,8-Dihydroneopterin + Oxygen <=> 7,8-Dihydroxanthopterin + Formate + Glycolaldehyde (R11037, EC 1.13.11.81). Catalysed by 7,8-dihydroneopterin aldolase/epimerase/oxygenase: folB.
7,8-Dihydroneopterin <=> 7,8-Dihydromonapterin (R11073, EC 5.1.99.8). Catalysed by 7,8-dihydroneopterin aldolase/epimerase/oxygenase: folB.
Dihydrofolate <=> Folate. Dihydrofolate + NAD+ <=> Folate + NADH + H+ (R02235, EC 1.5.1.3). Catalysed by dihydrofolate reductase: K9D25_09475.
Folate => Tetrahydrofolate. Tetrahydrofolate + 2 NAD+ <=> Folate + 2 NADH + 2 H+ (R00937, EC 1.5.1.3). Catalysed by dihydrofolate reductase: K9D25_09475.
Tetrahydrofolate <=> THF-L-glutamate. ATP + Tetrahydrofolate + L-Glutamate <=> ADP + Orthophosphate + THF-L-glutamate (R00942, EC 6.3.2.17). Catalysed by dihydrofolate synthase / folylpolyglutamate synthase: K9D25_05180.
Folate => Tetrahydrofolate. Tetrahydrofolate + 2 NADP+ <=> Folate + 2 NADPH + 2 H+ (R00940, EC 1.5.1.3). Catalysed by dihydrofolate reductase: K9D25_09475.
Dihydrofolate <=> Folate. Dihydrofolate + NADP+ <=> Folate + NADPH + H+ (R02236, EC 1.5.1.3). Catalysed by dihydrofolate reductase: K9D25_09475.
4a-Hydroxytetrahydrobiopterin => Dihydrobiopterin. 4a-Hydroxytetrahydrobiopterin <=> Dihydrobiopterin + H2O (R04734, EC 4.2.1.96). Catalysed by 4a-hydroxytetrahydrobiopterin dehydratase: K9D25_20170.
7,8-Dihydrobiopterin => Tetrahydrobiopterin. Tetrahydrobiopterin + NADP+ <=> 7,8-Dihydrobiopterin + NADPH + H+ (R11765, EC 1.5.1.3). Catalysed by dihydrofolate reductase: K9D25_09475.
Molybdoenzyme molybdenum cofactor => Guanylyl molybdenum cofactor. Molybdoenzyme molybdenum cofactor + GTP <=> Guanylyl molybdenum cofactor + Diphosphate (R11581, EC 2.7.7.77). Catalysed by molybdenum cofactor guanylyltransferase: mobA (K9D25_16080).
Chorismate => 4-Amino-4-deoxychorismate. Chorismate + L-Glutamine <=> 4-Amino-4-deoxychorismate + L-Glutamate (R01716, EC 2.6.1.85). Catalysed by para-aminobenzoate synthetase component I: pabB (K9D25_13475).
5,6,7,8-Tetrahydromethanopterin => Tetrahydrosarcinapterin. ATP + 5,6,7,8-Tetrahydromethanopterin + L-Glutamate <=> ADP + Orthophosphate + Tetrahydrosarcinapterin (R09594, EC 6.3.2.33). Catalysed by tetrahydromethanopterin:alpha-L-glutamate ligase: K9D25_20195.
7,8-Dihydromethanopterin => 5,6,7,8-Tetrahydromethanopterin. 5,6,7,8-Tetrahydromethanopterin + Acceptor <=> 7,8-Dihydromethanopterin + Reduced acceptor (R10802, EC 1.5.99.15). Catalysed by dihydromethanopterin reductase (acceptor): K9D25_20120.
5-Phospho-alpha-D-ribose 1-diphosphate + 4-Hydroxybenzoate => 4-(beta-D-Ribofuranosyl)phenol 5'-phosphate. 5-Phospho-alpha-D-ribose 1-diphosphate + 4-Hydroxybenzoate <=> 4-(beta-D-Ribofuranosyl)phenol 5'-phosphate + CO2 + Diphosphate (R11102, EC 2.4.2.54). Catalysed by beta-ribofuranosylaminobenzene 5'-phosphate synthase: K9D25_20175.
THF-polyglutamate <=> THF-polyglutamate. ATP + THF-polyglutamate(n) + L-Glutamate <=> ADP + Orthophosphate + THF-polyglutamate(n+1) (R04241, EC 6.3.2.17). Catalysed by dihydrofolate synthase / folylpolyglutamate synthase: K9D25_05180.

This pathway is Folate biosynthesis - Ancylobacter polymorphus.
KEGG pathway apol00790
Class: Metabolism > Metabolism of cofactors and vitamins

Modules complete in this genome
Tetrahydrofolate biosynthesis, GTP => THF (M00126)
Molybdenum cofactor biosynthesis, GTP => molybdenum cofactor (M00880)
